A KEGG organism pathway
Organism: Treponema pallidum subsp. pallidum Nichols (Prokaryotes > Bacteria > Spirochaetota > Treponema)
Genes are placed on KEGG's reference pathway by orthology. The organism may not use every step.
Only part of this genome's gene assignments is listed here.

Reaction sequence 1
(1) Acetyl-CoA <=> Acetyl phosphate. Acetyl-CoA + Orthophosphate <=> CoA + Acetyl phosphate (R00230, EC 2.3.1.8). Catalysed by phosphate acetyltransferase: pta (TPANIC_0094).
(2) Acetyl phosphate <=> Acetate. ATP + Acetate <=> ADP + Acetyl phosphate (R00315, EC 2.7.2.1). Catalysed by acetate kinase: ackA (TPANIC_0476).

Further reactions
- Acetyl-CoA => Pyruvate. 2 Reduced ferredoxin + Acetyl-CoA + CO2 + 2 H+ <=> 2 Oxidized ferredoxin + Pyruvate + CoA (R01196, EC 1.2.7.1). Catalysed by pyruvate-ferredoxin/flavodoxin oxidoreductase: TPANIC_0939.
- Acetyl-CoA => Pyruvate. Pyruvate + CoA + Oxidized flavodoxin <=> Acetyl-CoA + CO2 + Reduced flavodoxin (R10866, EC 1.2.8.1). Catalysed by pyruvate-ferredoxin/flavodoxin oxidoreductase: TPANIC_0939.
- Pyruvate => Phosphoenolpyruvate. ATP + Pyruvate + Orthophosphate <=> AMP + Phosphoenolpyruvate + Diphosphate (R00206, EC 2.7.9.1). Catalysed by pyruvate, orthophosphate dikinase: ppdK (TPANIC_0746).
- 10-Formyltetrahydrofolate => 5,10-Methenyltetrahydrofolate. 5,10-Methenyltetrahydrofolate + H2O <=> 10-Formyltetrahydrofolate + H+ (R01655, EC 3.5.4.9). Catalysed by methylenetetrahydrofolate dehydrogenase (NADP+) / methenyltetrahydrofolate cyclohydrolase: folD (TPANIC_0732).
- 5,10-Methenyltetrahydrofolate => 5,10-Methylenetetrahydrofolate. 5,10-Methylenetetrahydrofolate + NADP+ <=> 5,10-Methenyltetrahydrofolate + NADPH (R01220, EC 1.5.1.5). Catalysed by methylenetetrahydrofolate dehydrogenase (NADP+) / methenyltetrahydrofolate cyclohydrolase: folD.

This pathway is Carbon fixation pathways in prokaryotes - Treponema pallidum subsp. pallidum Nichols.
KEGG pathway tpw00720
Class: Metabolism > Energy metabolism

Modules complete in this genome
- Phosphate acetyltransferase-acetate kinase pathway, acetyl-CoA => acetate (M00579)
